Organism: Granulicatella elegans ATCC 700633. Proteins placed by automatic annotation (unreviewed entries).

Sub-pathway: L-threonine from L-aspartate
Step 1 of 5: aspartate kinase (EC 2.7.2.4). Genes: HMPREF0446_00697 (D0BL62)
  L-aspartate + ATP = 4-phospho-L-aspartate + ADP [RHEA:23776]
Step 3 of 5: homoserine dehydrogenase (EC 1.1.1.3). Genes: HMPREF0446_00781 (D0BLE6)
  L-homoserine + NADP(+) = L-aspartate 4-semialdehyde + NADPH + H(+) [RHEA:15761]
Step 4 of 5: homoserine kinase (EC 2.7.1.39). Genes: thrB (HMPREF0446_00780, D0BLE5)
  L-homoserine + ATP = O-phospho-L-homoserine + ADP + H(+) [RHEA:13985]

Pathway: L-threonine biosynthesis (amino-acid biosynthesis) in Granulicatella elegans ATCC 700633.
